Selenocompound metabolism - Streptomyces graminofaciens
KEGG pathway sgrf00450
Organism: Streptomyces graminofaciens (Prokaryotes > Bacteria > Actinomycetota > Streptomyces)
Projected from a reference pathway through KEGG orthologs, so not all of it need apply to this organism.
Class: Metabolism > Metabolism of other amino acids

[Reactions]
L-Selenocysteine => L-Alanine + Hydrogen selenide. L-Selenocysteine + Reduced acceptor <=> Hydrogen selenide + L-Alanine + Acceptor (R03599, EC 4.4.1.16). Catalysed by cysteine desulfurase / selenocysteine lyase: SGFS_087450.
Selenate => Adenylyl selenate. ATP + Selenate <=> Diphosphate + Adenylyl selenate (R04929, EC 2.7.7.4). Catalysed by sulfate adenylyltransferase subunit 1: SGFS_033410; sulfate adenylyltransferase subunit 2: SGFS_033400.
Se-Methyl-L-selenocysteine => Methaneselenol. Se-Methyl-L-selenocysteine + H2O <=> Pyruvate + Ammonia + Methaneselenol (R09366, EC 4.4.1.1). Catalysed by cystathionine gamma-lyase: SGFS_059480.
L-Selenocysteine => L-Selenocystathionine. O-Phosphorylhomoserine + L-Selenocysteine <=> L-Selenocystathionine + Orthophosphate (R04944, EC 2.5.1.48). Catalysed by cystathionine gamma-synthase: SGFS_046510.
Selenohomocysteine => L-Selenomethionine. Selenohomocysteine + 5-Methyltetrahydropteroyltri-L-glutamate <=> L-Selenomethionine + Tetrahydropteroyltri-L-glutamate (R09365, EC 2.1.1.13). Catalysed by 5-methyltetrahydrofolate--homocysteine methyltransferase: SGFS_091150.
L-Selenomethionine => Methaneselenol. L-Selenomethionine + H2O <=> Methaneselenol + Ammonia + 2-Oxobutanoate (R04770, EC 4.4.1.1, 4.4.1.11). Catalysed by cystathionine gamma-lyase: SGFS_059480; methionine-gamma-lyase: SGFS_095090.
L-Selenomethionine => Selenomethionyl-tRNA(Met). ATP + L-Selenomethionine + tRNA(Met) <=> AMP + Diphosphate + Selenomethionyl-tRNA(Met) (R04773, EC 6.1.1.10). Catalysed by methionyl-tRNA synthetase: SGFS_061190, SGFS_066710.
L-Selenocysteine => L-Selenocystathionine. O-Succinyl-L-homoserine + L-Selenocysteine <=> L-Selenocystathionine + Succinate (R04946, EC 2.5.1.48). Catalysed by cystathionine gamma-synthase: SGFS_046510.
Selenite => Hydrogen selenide. Hydrogen selenide + 3 NADP+ + 3 H2O <=> Selenite + 3 NADPH + 5 H+ (R03596, EC 1.8.1.9). Catalysed by thioredoxin reductase (NADPH): SGFS_002240, SGFS_102610, SGFS_059810.
Methylselenic acid => Methaneselenol. 2 NADPH + 2 H+ + Methylselenic acid <=> 2 NADP+ + 2 H2O + Methaneselenol (R09372, EC 1.8.1.9). Catalysed by thioredoxin reductase (NADPH): SGFS_002240, SGFS_102610, SGFS_059810.
